MapMan bin: Protein translocation > endoplasmic reticulum > GET post-translational insertion system > GET4-GET5 scaffold subcomplex
Species: Davidia involucrata
Database: MapMan bin assignment (PLAZA 5.0)
Identifier: 23.3.2.3
Parent bin: Protein translocation > endoplasmic reticulum > GET post-translational insertion system
Child terms with annotated genes: Protein translocation > endoplasmic reticulum > GET post-translational insertion system > GET4-GET5 scaffold subcomplex > GET3-recruitment component GET4 (3); Protein translocation > endoplasmic reticulum > GET post-translational insertion system > GET4-GET5 scaffold subcomplex > component SGT2 (1)

Protein translocation > endoplasmic reticulum > GET post-translational insertion system > GET4-GET5 scaffold subcomplex > GET3-recruitment component GET4 (3):
Dinv04679 Dinv11807 Dinv31344

Protein translocation > endoplasmic reticulum > GET post-translational insertion system > GET4-GET5 scaffold subcomplex > component SGT2 (1):
- Dinv07224
